N-glycan degradation in Cytospora schulzeri

Class: Glycan metabolism. Proteins placed by automatic annotation (unreviewed entries).

Other members. Genes: VMCG_10706 (A0A423V906)
